# RNA biosynthesis > transcriptional regulation > Homeobox  transcription factor superfamily > transcription factor (LD)

Organism: Chenopodium quinoa
Source: MapMan bin assignment (PLAZA 5.0)

Genes assigned to this bin (2):
- LOC110712300 (homeobox protein LUMINIDEPENDENS-like)
- LOC110739300 (homeobox protein LUMINIDEPENDENS-like)

Identifier: 15.5.3.9
Parent bin: RNA biosynthesis > transcriptional regulation > Homeobox  transcription factor superfamily
